One carbon pool by folate in Thermotoga petrophila RKU-1
Subsystem of KBase model GCF_000016785.1, a genome-scale metabolic model of Thermotoga petrophila RKU-1. It holds 8 reactions and 5 genes.
The model file names no subsystems; reactions are grouped by the subsystem or pathway that their identifiers have in BiGG, VMH, KEGG or MetaCyc, so a group may be only a fragment of its pathway.

1. 5-methyltetrahydrofolate:NADP+ oxidoreductase (rxn00910_c0), EC 1.5.1.20
   NADP + 5-Methyltetrahydrofolate <=> NADPH + H+ + 5-10-Methylenetetrahydrofolate  (cytosol)
   Genes: TPET_RS03310
   KEGG R01224

2. 5,10-methylenetetrahydrofolate:NADP+ oxidoreductase (rxn00907_c0), EC 1.5.1.5
   NADP + 5-10-Methylenetetrahydrofolate <=> NADPH + 5-10-Methenyltetrahydrofolate  (cytosol)
   Genes: TPET_RS05370
   KEGG R01220

3. 5,10-Methenyltetrahydrofolate 5-hydrolase(decyclizing) (rxn01211_c0), EC 3.5.4.9
   H2O + 5-10-Methenyltetrahydrofolate <=> H+ + 10-Formyltetrahydrofolate  (cytosol)
   Genes: TPET_RS05365 or TPET_RS05370
   KEGG R01655

4. Formate:tetrahydrofolate ligase (ADP-forming) (rxn00690_c0), EC 6.3.4.3
   ATP + Formate + Tetrahydrofolate <=> ADP + Phosphate + 10-Formyltetrahydrofolate  (cytosol)
   Genes: TPET_RS05365
   KEGG R00943

5. 5-Formiminotetrahydrofolate ammonia-lyase (cyclizing) (rxn01654_c0), EC 4.3.1.4
   NH3 + 5-10-Methenyltetrahydrofolate => 2 H+ + 5-Formiminotetrahydrofolate  (cytosol)
   Genes: TPET_RS06285
   KEGG R02302

6. 5-methyltetrahydrofolate:NAD+ oxidoreductase (rxn04954_c0), EC 1.5.1.20
   NAD + 5-Methyltetrahydrofolate <=> NADH + H+ + 5-10-Methylenetetrahydrofolate  (cytosol)
   Genes: TPET_RS03310
   KEGG R07168

7. 5,6,7,8-Tetrahydrofolate:NADP+ oxidoreductase (rxn00686_c0), EC 1.5.1.3
   NADP + Tetrahydrofolate <=> NADPH + H+ + Dihydrofolate  (cytosol)
   Genes: TPET_RS05855
   KEGG R00939

8. Dihydrofolate:NADP+ oxidoreductase (rxn01602_c0), EC 1.5.1.3
   NADP + Dihydrofolate <=> NADPH + H+ + Folate  (cytosol)
   Genes: TPET_RS05855
   KEGG R02236